Pathway: Glyoxylate and dicarboxylate metabolism - Coraliomargarita algicola
KEGG pathway calg00630
Organism: Coraliomargarita algicola (Prokaryotes > Bacteria > Verrucomicrobiota > Coraliomargarita)
Projected from a reference pathway through KEGG orthologs, so not all of it need apply to this organism.
Only part of this genome's gene assignments is listed here.
Class: Metabolism > Carbohydrate metabolism

[Propanoyl-CoA metabolism, propanoyl-CoA => succinyl-CoA (module M00741, partly present)]
1) Propanoyl-CoA => (S)-Methylmalonyl-CoA. Reaction R01859.
2) (S)-Methylmalonyl-CoA => (R)-Methylmalonyl-CoA. (R)-Methylmalonyl-CoA <=> (S)-Methylmalonyl-CoA (R02765, EC 5.1.99.1). Catalysed by methylmalonyl-CoA/ethylmalonyl-CoA epimerase: mce (SH580_02990).
3) (R)-Methylmalonyl-CoA <=> Succinyl-CoA (R00833, EC 5.4.99.2). Catalysed by methylmalonyl-CoA mutase: SH580_02995.

[Further reactions]
  (2S)-Ethylmalonyl-CoA <=> (2R)-Ethylmalonyl-CoA (R09979, EC 5.1.99.1). Catalysed by methylmalonyl-CoA/ethylmalonyl-CoA epimerase: mce.
  2-Phosphoglycolate => Glycolate. 2-Phosphoglycolate + H2O <=> Glycolate + Orthophosphate (R01334, EC 3.1.3.18). Catalysed by phosphoglycolate phosphatase: SH580_01545.
  Glycine => L-Serine. 5,10-Methylenetetrahydrofolate + Glycine + H2O <=> Tetrahydrofolate + L-Serine (R00945, EC 2.1.2.1). Catalysed by glycine hydroxymethyltransferase: glyA (SH580_09500).
  Glycine => Ammonia. Glycine + Tetrahydrofolate + NAD+ <=> 5,10-Methylenetetrahydrofolate + Ammonia + CO2 + NADH + H+ (R01221, EC 1.4.1.27). Catalysed by glycine cleavage system P protein (glycine dehydrogenase): gcvPB (SH580_12375); dihydrolipoyl dehydrogenase: lpdA (SH580_01205), lpdA (SH580_09755); glycine cleavage system T protein (aminomethyltransferase): gcvT (SH580_12380); glycine cleavage system H protein: gcvH (SH580_04125).
  Acetyl-CoA + Oxaloacetate <=> Citrate. Citrate + CoA <=> Acetyl-CoA + H2O + Oxaloacetate (R00351, EC 2.3.3.1). Catalysed by citrate synthase: SH580_16110.
  L-Glutamine + 2-Oxoglutarate => L-Glutamate. 2 L-Glutamate + 2 Oxidized ferredoxin <=> L-Glutamine + 2-Oxoglutarate + 2 Reduced ferredoxin + 2 H+ (R00021, EC 1.4.7.1). Catalysed by glutamate synthase (ferredoxin): gltB (SH580_09970).
  Acetate => Acetyl-CoA. ATP + Acetate + CoA <=> AMP + Diphosphate + Acetyl-CoA (R00235, EC 6.2.1.1). Catalysed by acetyl-CoA synthetase: acs (SH580_21100).
  4-Hydroxy-2-oxoglutarate <=> Pyruvate + Glyoxylate (R00470, EC 4.1.3.42). Catalysed by 2-dehydro-3-deoxyphosphogluconate aldolase / (4S)-4-hydroxy-2-oxoglutarate aldolase: eda (SH580_09245).
  N-Formylderivatives => Formate. 10-Formyltetrahydrofolate + H2O <=> Formate + Tetrahydrofolate (R00944, EC 3.5.1.10). Catalysed by formyltetrahydrofolate deformylase: purU (SH580_21665).

[Modules complete in this genome]
  Glycine cleavage system (M00621)
